Organism: Esox lucius. Proteins placed by automatic annotation (unreviewed entries).

Sub-pathway: (S)-lactate from pyruvate
Step 1 of 1: L-lactate dehydrogenase (EC 1.1.1.27). Genes: ENSELUG00000008561.3 (A0A3P8XTJ7), ENSELUG00000022428.3 (A0A3P8XVN3), LDHB (A0A3P8ZXY2)
  (S)-lactate + NAD(+) = pyruvate + NADH + H(+) [RHEA:23444]

Pathway: pyruvate fermentation to lactate (fermentation) in Esox lucius.
